L-proline biosynthesis in Enterovirga rhinocerotis

Class: Amino-acid biosynthesis. Proteins placed by automatic annotation (unreviewed entries).

Sub-pathway: L-glutamate 5-semialdehyde from L-glutamate
Step 1 of 2: glutamate 5-kinase (EC 2.7.2.11). Genes: proB (EV668_0667, A0A4R7C941)
  L-glutamate + ATP = L-glutamyl 5-phosphate + ADP [RHEA:14877]
Step 2 of 2: glutamate-5-semialdehyde dehydrogenase (EC 1.2.1.41). Genes: proA (EV668_1283, A0A4R7C792)
  L-glutamate 5-semialdehyde + phosphate + NADP(+) = L-glutamyl 5-phosphate + NADPH + H(+) [RHEA:19541]

Sub-pathway: L-proline from L-glutamate 5-semialdehyde
Step 1 of 1: pyrroline-5-carboxylate reductase (EC 1.5.1.2). Genes: proC (EV668_4230, A0A4R7BNN5)
  L-proline + NADP(+) = (S)-1-pyrroline-5-carboxylate + NADPH + 2 H(+) [RHEA:14109]
  L-proline + NAD(+) = (S)-1-pyrroline-5-carboxylate + NADH + 2 H(+) [RHEA:14105]
